Folate biosynthesis in Roseitalea porphyridii MA7-20

Genome GCF_004331955.1 (Alphaproteobacteria); 6 of 9 orthologous groups present.

- FolE, GTP cyclohydrolase I (COG0302; EC 3.5.4.16): E0E05_RS10115 (WP_131616598.1, 201 aa)
- FolB, Dihydroneopterin aldolase (COG1539; EC 4.1.2.25): E0E05_RS10665 (WP_131616691.1, 119 aa)
- FolK, 7,8-dihydro-6-hydroxymethylpterin-pyrophosphokinase (COG0801; EC 2.7.6.3): E0E05_RS10660 (WP_131618000.1, 168 aa)
- FolP, Dihydropteroate synthase (COG0294; EC 2.5.1.15): E0E05_RS10670 (WP_244597690.1, 270 aa)
- FolC, Folylpolyglutamate synthase/Dihydrofolate synthase (COG0285; EC 6.3.2.12;EC 6.3.2.17): E0E05_RS01440 (WP_131617845.1, 426 aa)
- FolA, Dihydrofolate reductase (COG0262; EC 1.5.1.3): E0E05_RS13060 (WP_131617116.1, 183 aa)
Not found in this genome: FolE2 (COG1469), NIF3 (COG0327), PhoA (COG1785)
